Protoporphyrin-IX biosynthesis in Knoellia subterranea KCTC 19937

Class: Porphyrin-containing compound metabolism. Proteins placed by automatic annotation (unreviewed entries).

Sub-pathway: 5-aminolevulinate from L-glutamyl-tRNA(Glu)
Step 1 of 2: glutamyl-tRNA reductase (EC 1.2.1.70). Genes: hemA (N803_10465, A0A0A0JM20)
  (S)-4-amino-5-oxopentanoate + tRNA(Glu) + NADP(+) = L-glutamyl-tRNA(Glu) + NADPH + H(+) [RHEA:12344]
Step 2 of 2: glutamate-1-semialdehyde 2,1-aminomutase (EC 5.4.3.8). Genes: hemL (N803_10495, A0A0A0JN41)
  (S)-4-amino-5-oxopentanoate = 5-aminolevulinate [RHEA:14265]

Sub-pathway: coproporphyrinogen-III from 5-aminolevulinate
Step 1 of 4: porphobilinogen synthase (EC 4.2.1.24). Genes: N803_10480 (A0A0A0JRF9)
  2 5-aminolevulinate = porphobilinogen + 2 H2O + H(+) [RHEA:24064]
Step 4 of 4: uroporphyrinogen decarboxylase (EC 4.1.1.37). Genes: hemE (N803_07385, A0A0A0JPA1)
  uroporphyrinogen III + 4 H(+) = coproporphyrinogen III + 4 CO2 [RHEA:19865]
